DNA replication - Helicobacter cetorum MIT 00-7128
KEGG pathway hce03030
Organism: Helicobacter cetorum MIT 00-7128 (Prokaryotes > Bacteria > Campylobacterota > Helicobacter)
Projected from a reference pathway through KEGG orthologs, so not all of it need apply to this organism.
Class: Genetic Information Processing > Replication and repair

A complex network of interacting proteins and enzymes is required for DNA replication. Generally, DNA replication follows a multistep enzymatic pathway. At the DNA replication fork, a DNA helicase (DnaB or MCM complex) precedes the DNA synthetic machinery and unwinds the duplex parental DNA in cooperation with the SSB or RPA. On the leading strand, replication occurs continuously in a 5 to 3 direction, whereas on the lagging strand, DNA replication occurs discontinuously by synthesis and joining of short Okazaki fragments. In prokaryotes, the leading strand replication apparatus consists of a DNA polymerase (pol III core), a sliding clamp (beta), and a clamp loader (gamma delta complex). The DNA primase (DnaG) is needed to form RNA primers. Normally, during replication of the lagging-strand DNA template, an RNA primer is removed either by an RNase H or by the 5 to 3 exonuclease activity of DNA pol I, and the DNA ligase joins the Okazaki fragments. In eukaryotes, three DNA polymerases (alpha, delta, and epsilon) have been identified. DNA primase forms a permanent complex with DNA polymerase alpha. PCNA and RFC function as a clamp and a clamp loader. FEN 1 and RNase H1 remove the RNA from the Okazaki fragments and DNA ligase I joins the DNA.

Genes:
HCW_01040: DNA polymerase III subunit epsilon [K02342; EC 2.7.7.7]
dnaE (HCW_01660): DNA polymerase III subunit alpha [K02337; EC 2.7.7.7]
HCW_02325: DNA polymerase III subunits gamma and tau [K02343; EC 2.7.7.7]
HCW_02630: DNA polymerase III subunit delta' [K02341; EC 2.7.7.7]
HCW_02205: DNA polymerase III subunit delta [K02340; EC 2.7.7.7]
HCW_03875: DNA polymerase III subunit beta [K02338; EC 2.7.7.7]
HCW_01000: replicative DNA helicase [K02314; EC 5.6.2.3]
dnaG (HCW_00315): DNA primase [K02316; EC 2.7.7.101]
HCW_02740: DNA primase DNA G [K02316; EC 2.7.7.101]
HCW_02215: single-stranded DNA-binding protein [K03111]
rnhA (HCW_05725): ribonuclease H [K03469; EC 3.1.26.4]
rnhB (HCW_00770): ribonuclease HII [K03470; EC 3.1.26.4]
ligA (HCW_06735): NAD-dependent DNA ligase LigA [K01972; EC 6.5.1.2]
